Biotin metabolism - Gluconobacter albidus
KEGG pathway gal00780
Organism: Gluconobacter albidus (Prokaryotes > Bacteria > Alphaproteobacteria > Gluconobacter)
Genes are placed on KEGG's reference pathway by orthology. The organism may not use every step.
Class: Metabolism > Metabolism of cofactors and vitamins

Biotin (vitamin H or vitamin B7) is the essential cofactor of biotin-dependent carboxylases, such as pyruvate carboxylase and acetyl-CoA carboxylase. Mammals cannot synthesize biotin, while in bacteria, fungi, and plants it is synthesized from pimelate thioester through different pathways. In E. coli and many organisms, pimelate thioester is derived from malonyl-ACP. The pathway starts with the methylation to malonyl-ACP methyl ester, followed by the fatty acid chain elongation cycle to form pimeloyl-ACP methyl ester, which is then demethylated to form pimeloyl-ACP. Pimeloyl-ACP is converted to biotin through the final four steps in the biotin bicyclic ring assembly, which are conserved among biotin-producing organisms. In B. subtilis, biotin is derived from pimeloyl-ACP formed by oxidative cleavage of long-chain acyl-ACPs. Some bacteria synthesize biotin from pimeloyl-CoA derived from pimelate. Biotin is covalently attached to biotin-dependent carboxylase by biotin protein ligase, also known as holocarboxylase synthase in mammals, to form an active holocarboxylase. After degradation of the biotinylated carboxylase into biocytin, it is further degraded by biotinidase to release free biotin, which is recycled in holocarboxylase synthesis. Biotin is catabolized by beta-oxidation of the valeric acid side chain or oxidation of sulfur in the heterocyclic ring.

Pimeloyl-ACP biosynthesis, BioC-BioH pathway, malonyl-ACP => pimeloyl-ACP (module M00572, complete in this genome)
(1) Malonyl-[acyl-carrier protein] => Malonyl-[acp] methyl ester. S-Adenosyl-L-methionine + Malonyl-[acyl-carrier protein] <=> S-Adenosyl-L-homocysteine + Malonyl-[acp] methyl ester (R09543, EC 2.1.1.197). Catalysed by malonyl-CoA O-methyltransferase: A0U94_11120.
(2) Malonyl-[acp] methyl ester => 3-Ketoglutaryl-[acp] methyl ester. Malonyl-[acp] methyl ester + Malonyl-[acyl-carrier protein] <=> 3-Ketoglutaryl-[acp] methyl ester + CO2 + Acyl-carrier protein (R10115, EC 2.3.1.179). Catalysed by 3-oxoacyl-[acyl-carrier-protein] synthase II: A0U94_04320.
(3) 3-Ketoglutaryl-[acp] methyl ester => 3-Hydroxyglutaryl-[acp] methyl ester. 3-Ketoglutaryl-[acp] methyl ester + NADPH + H+ <=> 3-Hydroxyglutaryl-[acp] methyl ester + NADP+ (R10116, EC 1.1.1.100). Catalysed by 3-oxoacyl-[acyl-carrier protein] reductase: A0U94_04310, A0U94_00240, A0U94_09725.
(4) 3-Hydroxyglutaryl-[acp] methyl ester => Enoylglutaryl-[acp] methyl ester. 3-Hydroxyglutaryl-[acp] methyl ester <=> Enoylglutaryl-[acp] methyl ester + H2O (R10117, EC 4.2.1.59). Catalysed by 3-hydroxyacyl-[acyl-carrier-protein] dehydratase: A0U94_03210.
(5) Enoylglutaryl-[acp] methyl ester => Glutaryl-[acp] methyl ester. Enoylglutaryl-[acp] methyl ester + NADPH + H+ <=> Glutaryl-[acp] methyl ester + NADP+ (R10118, EC 1.3.1.10). Catalysed by enoyl-[acyl-carrier protein] reductase I: A0U94_04055.
(6) Glutaryl-[acp] methyl ester => 3-Ketopimeloyl-[acp] methyl ester. Glutaryl-[acp] methyl ester + Malonyl-[acyl-carrier protein] <=> 3-Ketopimeloyl-[acp] methyl ester + CO2 + Acyl-carrier protein (R10119, EC 2.3.1.179). Catalysed by 3-oxoacyl-[acyl-carrier-protein] synthase II: A0U94_04320.
(7) 3-Ketopimeloyl-[acp] methyl ester => 3-Hydroxypimeloyl-[acp] methyl ester. 3-Ketopimeloyl-[acp] methyl ester + NADPH + H+ <=> 3-Hydroxypimeloyl-[acp] methyl ester + NADP+ (R10120, EC 1.1.1.100). Catalysed by 3-oxoacyl-[acyl-carrier protein] reductase: A0U94_04310, A0U94_00240, A0U94_09725.
(8) 3-Hydroxypimeloyl-[acp] methyl ester => Enoylpimeloyl-[acp] methyl ester. 3-Hydroxypimeloyl-[acp] methyl ester <=> Enoylpimeloyl-[acp] methyl ester + H2O (R10121, EC 4.2.1.59). Catalysed by 3-hydroxyacyl-[acyl-carrier-protein] dehydratase: A0U94_03210.
(9) Enoylpimeloyl-[acp] methyl ester => Pimeloyl-[acyl-carrier protein] methyl ester. Enoylpimeloyl-[acp] methyl ester + NADPH + H+ <=> Pimeloyl-[acyl-carrier protein] methyl ester + NADP+ (R10122, EC 1.3.1.10). Catalysed by enoyl-[acyl-carrier protein] reductase I: A0U94_04055.
(10) Pimeloyl-[acyl-carrier protein] methyl ester => Pimeloyl-[acyl-carrier protein]. Pimeloyl-[acyl-carrier protein] methyl ester + H2O <=> Pimeloyl-[acyl-carrier protein] + Methanol (R09725, EC 3.1.1.85). Catalysed by pimeloyl-[acyl-carrier protein] methyl ester esterase: A0U94_11115.

Biotin biosynthesis, pimeloyl-ACP/CoA => biotin (module M00123, complete in this genome)
(1) Pimeloyl-[acyl-carrier protein] => 8-Amino-7-oxononanoate. Pimeloyl-[acyl-carrier protein] + L-Alanine <=> 8-Amino-7-oxononanoate + Acyl-carrier protein + CO2 (R10124, EC 2.3.1.47). Catalysed by 8-amino-7-oxononanoate synthase: A0U94_04390, A0U94_11110.
(2) New starting compound: Pimeloyl-CoA => 8-Amino-7-oxononanoate. Pimeloyl-CoA + L-Alanine <=> 8-Amino-7-oxononanoate + CoA + CO2 (R03210, EC 2.3.1.47). Catalysed by 8-amino-7-oxononanoate synthase: A0U94_04390, A0U94_11110.
(3) 8-Amino-7-oxononanoate => 7,8-Diaminononanoate. S-Adenosyl-L-methionine + 8-Amino-7-oxononanoate <=> S-Adenosyl-4-methylthio-2-oxobutanoate + 7,8-Diaminononanoate (R03231, EC 2.6.1.62). Catalysed by adenosylmethionine---8-amino-7-oxononanoate aminotransferase: A0U94_11105.
(4) 7,8-Diaminononanoate => Dethiobiotin. ATP + 7,8-Diaminononanoate + CO2 <=> ADP + Orthophosphate + Dethiobiotin (R03182, EC 6.3.3.3). Catalysed by dethiobiotin synthetase: A0U94_11125.
(5) Dethiobiotin => Biotin. Dethiobiotin + Sulfur donor + 2 S-Adenosyl-L-methionine + 2 e- + 2 H+ <=> Biotin + 2 L-Methionine + 2 5'-Deoxyadenosine (R01078, EC 2.8.1.6). Catalysed by biotin synthase: A0U94_04265.

Further reactions
  8-Amino-7-(carboxyamino)nonanoate => Dethiobiotin. 8-Amino-7-(carboxyamino)nonanoate + ATP <=> Dethiobiotin + ADP + Orthophosphate (R12934, EC 6.3.3.3). Catalysed by dethiobiotin synthetase: A0U94_11125.
  Biotin => Biotinyl-5'-AMP. ATP + Biotin <=> Diphosphate + Biotinyl-5'-AMP (R01074, EC 6.3.4.15). Catalysed by BirA family transcriptional regulator, biotin operon repressor / biotin---[acetyl-CoA-carboxylase] ligase: A0U94_07415.
  Biotinyl-5'-AMP => Holo-[carboxylase]. Biotinyl-5'-AMP + Apo-[carboxylase] <=> AMP + Holo-[carboxylase] (R05145, EC 6.3.4.15). Catalysed by BirA family transcriptional regulator, biotin operon repressor / biotin---[acetyl-CoA-carboxylase] ligase: A0U94_07415.

Modules complete in this genome
  Biotin biosynthesis, pimeloyl-ACP/CoA => biotin (M00123)
  Pimeloyl-ACP biosynthesis, BioC-BioH pathway, malonyl-ACP => pimeloyl-ACP (M00572)
